MapMan bin: Polyamine metabolism > polyamine conjugation
Species: Elaeis guineensis
Database: MapMan bin assignment (PLAZA 5.0)
Identifier: 8.4
Parent bin: Polyamine metabolism
Child terms with annotated genes: Polyamine metabolism > polyamine conjugation > polyamine N-acetyltransferase (NATA) (2)

Polyamine metabolism > polyamine conjugation > polyamine N-acetyltransferase (NATA) (2):
- p5.00_sc00273_p0013
- p5.00_sc00257_p0008
